# Ribosome biogenesis in eukaryotes - Sclerotinia sclerotiorum
KEGG pathway ssl03008
Organism: Sclerotinia sclerotiorum (Eukaryotes > Fungi > Ascomycetes > Leotiomycetes)
Derived from the reference map by orthology, which does not show that the pathway is active here.
Class: Genetic Information Processing > Translation

## Genes
* SS1G_06750: hypothetical protein [K03115]
* SS1G_06908: hypothetical protein [K03115]
* SS1G_12241: casein kinase II [K03097; EC 2.7.11.1]
* SS1G_10999: hypothetical protein [K14544]
* SS1G_00995: hypothetical protein [K14545]
* SS1G_14329: hypothetical protein [K14546]
* SS1G_12994: hypothetical protein [K14548]
* SS1G_04983: hypothetical protein [K14549]
* SS1G_12551: hypothetical protein [K14550]
* SS1G_05854: hypothetical protein [K14552]
* SS1G_09888: hypothetical protein [K14553]
* SS1G_09390: hypothetical protein [K14554]
* SS1G_03089: hypothetical protein [K14555]
* SS1G_03095: hypothetical protein [K14556]
* SS1G_11873: hypothetical protein [K14557]
* SS1G_07712: hypothetical protein [K14558]
* SS1G_03815: hypothetical protein [K14559]
* SS1G_05011: hypothetical protein [K14560]
* SS1G_05012: hypothetical protein [K14560]
* SS1G_00972: conserved hypothetical protein [K14561]
* SS1G_12483: rRNA methyltransferase NOP1 [K14563; EC 2.1.1.-]
* SS1G_11824: hypothetical protein [K14564]
* SS1G_12214: hypothetical protein [K14565]
* SS1G_10239: small nucleolar ribonucleoprotein SNU13 [K12845]
* SS1G_08825: hypothetical protein [K11131; EC 5.4.99.-]
* SS1G_10519: ribosome biogenesis protein Nhp2 [K11129]
* SS1G_10974: hypothetical protein [K11128]
* SS1G_07872: ribosome biogenesis protein Nop10 [K11130]
* SS1G_03075: hypothetical protein [K14566]
* SS1G_00317: hypothetical protein [K14567]
* SS1G_11106: conserved hypothetical protein [K14568; EC 2.1.1.260]
* SS1G_08220: hypothetical protein [K14569]
* SS1G_12151: hypothetical protein [K14521; EC 2.3.1.-]
* SS1G_04436: hypothetical protein [K11108]
* SS1G_05265: hypothetical protein [K01164; EC 3.1.26.5]
* SS1G_13585: hypothetical protein [K14522; EC 3.1.26.5]
* SS1G_08346: hypothetical protein [K03538; EC 3.1.26.5]
* SS1G_09451: hypothetical protein [K14526; EC 3.1.26.5]
* SS1G_00567: hypothetical protein [K14528; EC 3.1.26.5]
* SS1G_12242: hypothetical protein [K03539; EC 3.1.26.5]
* SS1G_09027: predicted protein [K14532]
* SS1G_06745: hypothetical protein [K14530; EC 3.1.26.5]
* SS1G_07883: hypothetical protein [K14570; EC 3.1.-.-]
* SS1G_10273: hypothetical protein [K14570; EC 3.1.-.-]
* SS1G_06475: hypothetical protein [K13288; EC 3.1.-.-]
* SS1G_07676: hypothetical protein [K12618; EC 3.1.13.-]
* SS1G_13542: hypothetical protein [K12619; EC 3.1.13.-]
* SS1G_01347: hypothetical protein [K06943]
* SS1G_02533: hypothetical protein [K14537]
* SS1G_01564: hypothetical protein [K14538]
* SS1G_10199: hypothetical protein [K14571]
* SS1G_09678: hypothetical protein [K14572]
* SS1G_09035: hypothetical protein [K14573]
* SS1G_07873: hypothetical protein [K11883]
* SS1G_09429: casein kinase I [K14758; EC 2.7.11.1]
* SS1G_04524: GTP-binding nuclear protein GSP1/Ran [K07936]
* SS1G_10171: hypothetical protein [K14290]
* SS1G_03658: 60S ribosomal export protein NMD3 [K07562]
* SS1G_14226: hypothetical protein [K14284]
* SS1G_12186: hypothetical protein [K14285]
* SS1G_07066: conserved hypothetical protein [K03264]
* SS1G_12501: hypothetical protein [K14574]
* SS1G_03365: hypothetical protein [K14536; EC 3.6.5.-]
* SS1G_08822: hypothetical protein [K14539; EC 3.6.1.-]
* SS1G_13057: hypothetical protein [K14575]
* SS1G_00209: hypothetical protein [K18532; EC 2.7.4.3]
* SS1G_06421: hypothetical protein [K07178; EC 2.7.11.1]
* SS1G_08606: hypothetical protein [K07179; EC 2.7.11.1]
